Tetrahydrofolate biosynthesis in Eikenella corrodens CC92I

Class: Cofactor biosynthesis. Proteins placed by automatic annotation (unreviewed entries).

Sub-pathway: 2-amino-4-hydroxy-6-hydroxymethyl-7,8-dihydropteridine diphosphate from 7,8-dihydroneopterin triphosphate
Step 3 of 4: dihydroneopterin aldolase (EC 4.1.2.25); 7,8-dihydroneopterin epimerase (EC 5.1.99.8). Genes: HMPREF1177_01251 (V7IB46)
  7,8-dihydroneopterin = 6-hydroxymethyl-7,8-dihydropterin + glycolaldehyde [RHEA:10540]
  7,8-dihydroneopterin = 7,8-dihydromonapterin [RHEA:45328]

Sub-pathway: 7,8-dihydrofolate from 2-amino-4-hydroxy-6-hydroxymethyl-7,8-dihydropteridine diphosphate and 4-aminobenzoate
Step 1 of 2: dihydropteroate synthase (EC 2.5.1.15). Genes: HMPREF1177_00141 (V7IGN9)
  (7,8-dihydropterin-6-yl)methyl diphosphate + 4-aminobenzoate = 7,8-dihydropteroate + diphosphate [RHEA:19949]
Step 2 of 2: tetrahydrofolate synthase (EC 6.3.2.17); dihydrofolate synthase (EC 6.3.2.12). Genes: HMPREF1177_01260 (V7IDM3)
  (6S)-5,6,7,8-tetrahydrofolyl-(gamma-L-Glu)(n) + L-glutamate + ATP = (6S)-5,6,7,8-tetrahydrofolyl-(gamma-L-Glu)(n+1) + ADP + phosphate + H(+) [RHEA:10580]
  7,8-dihydropteroate + L-glutamate + ATP = 7,8-dihydrofolate + ADP + phosphate + H(+) [RHEA:23584]
  10-formyltetrahydrofolyl-(gamma-L-Glu)(n) + L-glutamate + ATP = 10-formyltetrahydrofolyl-(gamma-L-Glu)(n+1) + ADP + phosphate + H(+) [RHEA:51904]
  (6R)-5,10-methylenetetrahydrofolyl-(gamma-L-Glu)(n) + L-glutamate + ATP = (6R)-5,10-methylenetetrahydrofolyl-(gamma-L-Glu)(n+1) + ADP + phosphate + H(+) [RHEA:51912]

Sub-pathway: 5,6,7,8-tetrahydrofolate from 7,8-dihydrofolate
Step 1 of 1: dihydrofolate reductase (EC 1.5.1.3). Genes: HMPREF1177_00177 (V7IE73)
  (6S)-5,6,7,8-tetrahydrofolate + NADP(+) = 7,8-dihydrofolate + NADPH + H(+) [RHEA:15009]

Not placed at a step:
Other members. Genes: HMPREF1177_00719 (V7IF91)
